A KEGG organism pathway
Organism: Brevibacillus aydinogluensis (Prokaryotes > Bacteria > Bacilli > Brevibacillus)
Genes are placed on KEGG's reference pathway by orthology. The organism may not use every step.
Only part of this genome's gene assignments is listed here.

[Reactions]
5-Aminopentanoate <=> 5-Oxopentanoate. 5-Aminopentanoate + 2-Oxoglutarate <=> 5-Oxopentanoate + L-Glutamate (R02274, EC 2.6.1.48). Catalysed by 4-aminobutyrate aminotransferase / (S)-3-amino-2-methylpropionate transaminase / 5-aminovalerate transaminase: gabT (BSPP4475_14470).
5-Oxopentanoate <=> Glutarate. 5-Oxopentanoate + NAD+ + H2O <=> Glutarate + NADH + H+ (R02401, EC 1.2.1.20). Catalysed by succinate-semialdehyde dehydrogenase / glutarate-semialdehyde dehydrogenase: BSPP4475_12575.
Acetoacetyl-CoA => Acetyl-CoA. 2 Acetyl-CoA <=> CoA + Acetoacetyl-CoA (R00238, EC 2.3.1.9). Catalysed by acetyl-CoA C-acetyltransferase: BSPP4475_00915, BSPP4475_01125, BSPP4475_14605.
L-Lysine <=> D-Lysine (R00460, EC 5.1.1.10). Catalysed by amino-acid racemase: BSPP4475_14555.
Enzyme N6-(dihydrolipoyl)lysine => Enzyme N6-(lipoyl)lysine. Enzyme N6-(dihydrolipoyl)lysine + NAD+ <=> Enzyme N6-(lipoyl)lysine + NADH + H+ (R07618, EC 1.8.1.4). Catalysed by dihydrolipoyl dehydrogenase: lpdA (BSPP4475_03195), lpdA (BSPP4475_09555), lpdA (BSPP4475_11530).
L-Lysine <=> (3S)-3,6-Diaminohexanoate (R00461, EC 5.4.3.2). Catalysed by lysine 2,3-aminomutase: ablA (BSPP4475_00890).
(S)-5-Amino-3-oxohexanoic acid => Acetoacetate + L-3-Aminobutyryl-CoA. (S)-5-Amino-3-oxohexanoic acid + Acetyl-CoA <=> L-3-Aminobutyryl-CoA + Acetoacetate (R10564, EC 2.3.1.247). Catalysed by 3-keto-5-aminohexanoate cleavage enzyme: BSPP4475_17735.
Acetoacetate + Butanoyl-CoA => Acetoacetyl-CoA. Butanoyl-CoA + Acetoacetate <=> Butanoic acid + Acetoacetyl-CoA (R01365, EC 2.8.3.9). Catalysed by acetate CoA/acetoacetate CoA-transferase alpha subunit: BSPP4475_12795; acetate CoA/acetoacetate CoA-transferase beta subunit: atoA (BSPP4475_12790).
D-Lysine <=> 6-Amino-2-oxohexanoate. D-Lysine + 2-Oxo acid <=> 6-Amino-2-oxohexanoate + D-Amino acid (R02851, EC 2.6.1.21). Catalysed by D-alanine transaminase: dat (BSPP4475_11840).

The pathway described above: Lysine degradation - Brevibacillus aydinogluensis
KEGG pathway bayd00310
Class: Metabolism > Amino acid metabolism
